# HL.SW.v1.0.G034522 targets (part 1 of 2)

Organism: Humulus lupulus
Source: PlantRegMap
Method: promoter scan with the factor's binding motif, no further support

Genes with the motif in their promoter (1780):
HL.SW.v1.0.G032716, HL.SW.v1.0.G037599, HL.SW.v1.0.G025247, HL.SW.v1.0.G010595, HL.SW.v1.0.G000096, HL.SW.v1.0.G038363, HL.SW.v1.0.G034945, HL.SW.v1.0.G044939, HL.SW.v1.0.G013893, HL.SW.v1.0.G006289, HL.SW.v1.0.G007826, HL.SW.v1.0.G009118, HL.SW.v1.0.G000151, HL.SW.v1.0.G003684, HL.SW.v1.0.G040340, HL.SW.v1.0.G043437, HL.SW.v1.0.G003785, HL.SW.v1.0.G003886, HL.SW.v1.0.G005123, HL.SW.v1.0.G017260, HL.SW.v1.0.G036517, HL.SW.v1.0.G029818, HL.SW.v1.0.G018392, HL.SW.v1.0.G011236, HL.SW.v1.0.G028468,
HL.SW.v1.0.G026790, HL.SW.v1.0.G008622, HL.SW.v1.0.G000088, HL.SW.v1.0.G013126, HL.SW.v1.0.G034684, HL.SW.v1.0.G025159, HL.SW.v1.0.G025272, HL.SW.v1.0.G004741, HL.SW.v1.0.G034778, HL.SW.v1.0.G026935, HL.SW.v1.0.G042784, HL.SW.v1.0.G000253, HL.SW.v1.0.G029315, HL.SW.v1.0.G008237, HL.SW.v1.0.G014109, HL.SW.v1.0.G001363, HL.SW.v1.0.G014238, HL.SW.v1.0.G011957, HL.SW.v1.0.G024523, HL.SW.v1.0.G022087, HL.SW.v1.0.G045681, HL.SW.v1.0.G001067, HL.SW.v1.0.G023596, HL.SW.v1.0.G022609, HL.SW.v1.0.G045692,
HL.SW.v1.0.G031455, HL.SW.v1.0.G032050, HL.SW.v1.0.G012163, HL.SW.v1.0.G040780, HL.SW.v1.0.G023923, HL.SW.v1.0.G038025, HL.SW.v1.0.G031645, HL.SW.v1.0.G044305, HL.SW.v1.0.G023744, HL.SW.v1.0.G002241, HL.SW.v1.0.G036427, HL.SW.v1.0.G032212, HL.SW.v1.0.G034651, HL.SW.v1.0.G009968, HL.SW.v1.0.G009492, HL.SW.v1.0.G035405, HL.SW.v1.0.G034714, HL.SW.v1.0.G042279, HL.SW.v1.0.G014147, HL.SW.v1.0.G043198, HL.SW.v1.0.G025843, HL.SW.v1.0.G035948, HL.SW.v1.0.G020075, HL.SW.v1.0.G029482, HL.SW.v1.0.G011128,
HL.SW.v1.0.G029249, HL.SW.v1.0.G027329, HL.SW.v1.0.G031939, HL.SW.v1.0.G017084, HL.SW.v1.0.G006250, HL.SW.v1.0.G003983, HL.SW.v1.0.G031632, HL.SW.v1.0.G007083, HL.SW.v1.0.G005484, HL.SW.v1.0.G024687, HL.SW.v1.0.G022090, HL.SW.v1.0.G005990, HL.SW.v1.0.G029238, HL.SW.v1.0.G028918, HL.SW.v1.0.G040109, HL.SW.v1.0.G043474, HL.SW.v1.0.G045036, HL.SW.v1.0.G009223, HL.SW.v1.0.G024671, HL.SW.v1.0.G005410, HL.SW.v1.0.G045941, HL.SW.v1.0.G029020, HL.SW.v1.0.G033092, HL.SW.v1.0.G023661, HL.SW.v1.0.G030238,
HL.SW.v1.0.G030049, HL.SW.v1.0.G024016, HL.SW.v1.0.G030561, HL.SW.v1.0.G000163, HL.SW.v1.0.G039799, HL.SW.v1.0.G003304, HL.SW.v1.0.G024932, HL.SW.v1.0.G035256, HL.SW.v1.0.G035782, HL.SW.v1.0.G034704, HL.SW.v1.0.G004032, HL.SW.v1.0.G004307, HL.SW.v1.0.G043409, HL.SW.v1.0.G015147, HL.SW.v1.0.G004740, HL.SW.v1.0.G010092, HL.SW.v1.0.G017000, HL.SW.v1.0.G007605, HL.SW.v1.0.G040334, HL.SW.v1.0.G043171, HL.SW.v1.0.G018242, HL.SW.v1.0.G014465, HL.SW.v1.0.G013476, HL.SW.v1.0.G046574, HL.SW.v1.0.G039013,
HL.SW.v1.0.G024424, HL.SW.v1.0.G020953, HL.SW.v1.0.G041323, HL.SW.v1.0.G011629, HL.SW.v1.0.G008118, HL.SW.v1.0.G009361, HL.SW.v1.0.G014323, HL.SW.v1.0.G017122, HL.SW.v1.0.G006159, HL.SW.v1.0.G009501, HL.SW.v1.0.G043806, HL.SW.v1.0.G038845, HL.SW.v1.0.G036703, HL.SW.v1.0.G014988, HL.SW.v1.0.G025078, HL.SW.v1.0.G020063, HL.SW.v1.0.G002611, HL.SW.v1.0.G027270, HL.SW.v1.0.G004599, HL.SW.v1.0.G000288, HL.SW.v1.0.G034198, HL.SW.v1.0.G000570, HL.SW.v1.0.G030653, HL.SW.v1.0.G000894, HL.SW.v1.0.G010282,
HL.SW.v1.0.G041405, HL.SW.v1.0.G014426, HL.SW.v1.0.G046263, HL.SW.v1.0.G020774, HL.SW.v1.0.G000995, HL.SW.v1.0.G031253, HL.SW.v1.0.G000431, HL.SW.v1.0.G041083, HL.SW.v1.0.G041006, HL.SW.v1.0.G013129, HL.SW.v1.0.G037740, HL.SW.v1.0.G028859, HL.SW.v1.0.G006174, HL.SW.v1.0.G036684, HL.SW.v1.0.G039194, HL.SW.v1.0.G036315, HL.SW.v1.0.G044608, HL.SW.v1.0.G025178, HL.SW.v1.0.G021317, HL.SW.v1.0.G037017, HL.SW.v1.0.G020761, HL.SW.v1.0.G004063, HL.SW.v1.0.G015616, HL.SW.v1.0.G007285, HL.SW.v1.0.G014224,
HL.SW.v1.0.G008368, HL.SW.v1.0.G013486, HL.SW.v1.0.G040915, HL.SW.v1.0.G001888, HL.SW.v1.0.G003608, HL.SW.v1.0.G041866, HL.SW.v1.0.G009360, HL.SW.v1.0.G034711, HL.SW.v1.0.G001090, HL.SW.v1.0.G015551, HL.SW.v1.0.G026956, HL.SW.v1.0.G028224, HL.SW.v1.0.G014160, HL.SW.v1.0.G035656, HL.SW.v1.0.G011220, HL.SW.v1.0.G043703, HL.SW.v1.0.G042019, HL.SW.v1.0.G000658, HL.SW.v1.0.G018078, HL.SW.v1.0.G015601, HL.SW.v1.0.G013420, HL.SW.v1.0.G006968, HL.SW.v1.0.G014599, HL.SW.v1.0.G005411, HL.SW.v1.0.G011294,
HL.SW.v1.0.G014329, HL.SW.v1.0.G046509, HL.SW.v1.0.G036572, HL.SW.v1.0.G011277, HL.SW.v1.0.G026170, HL.SW.v1.0.G042833, HL.SW.v1.0.G044688, HL.SW.v1.0.G028345, HL.SW.v1.0.G011244, HL.SW.v1.0.G040606, HL.SW.v1.0.G004438, HL.SW.v1.0.G018100, HL.SW.v1.0.G008490, HL.SW.v1.0.G015584, HL.SW.v1.0.G003789, HL.SW.v1.0.G042191, HL.SW.v1.0.G004871, HL.SW.v1.0.G005636, HL.SW.v1.0.G034580, HL.SW.v1.0.G025997, HL.SW.v1.0.G002594, HL.SW.v1.0.G038772, HL.SW.v1.0.G000624, HL.SW.v1.0.G036597, HL.SW.v1.0.G034795,
HL.SW.v1.0.G006884, HL.SW.v1.0.G042291, HL.SW.v1.0.G006252, HL.SW.v1.0.G039946, HL.SW.v1.0.G016427, HL.SW.v1.0.G029002, HL.SW.v1.0.G010233, HL.SW.v1.0.G025504, HL.SW.v1.0.G007384, HL.SW.v1.0.G026163, HL.SW.v1.0.G030785, HL.SW.v1.0.G035456, HL.SW.v1.0.G010676, HL.SW.v1.0.G042652, HL.SW.v1.0.G038137, HL.SW.v1.0.G001117, HL.SW.v1.0.G008256, HL.SW.v1.0.G028176, HL.SW.v1.0.G037425, HL.SW.v1.0.G039250, HL.SW.v1.0.G006314, HL.SW.v1.0.G033438, HL.SW.v1.0.G011146, HL.SW.v1.0.G038294, HL.SW.v1.0.G027464,
HL.SW.v1.0.G030982, HL.SW.v1.0.G036541, HL.SW.v1.0.G016459, HL.SW.v1.0.G015833, HL.SW.v1.0.G010103, HL.SW.v1.0.G023465, HL.SW.v1.0.G017035, HL.SW.v1.0.G015383, HL.SW.v1.0.G011139, HL.SW.v1.0.G046334, HL.SW.v1.0.G008026, HL.SW.v1.0.G034261, HL.SW.v1.0.G019034, HL.SW.v1.0.G000062, HL.SW.v1.0.G031802, HL.SW.v1.0.G008471, HL.SW.v1.0.G006266, HL.SW.v1.0.G035538, HL.SW.v1.0.G002090, HL.SW.v1.0.G003997, HL.SW.v1.0.G037242, HL.SW.v1.0.G011634, HL.SW.v1.0.G015453, HL.SW.v1.0.G017133, HL.SW.v1.0.G001574,
HL.SW.v1.0.G018979, HL.SW.v1.0.G008168, HL.SW.v1.0.G044619, HL.SW.v1.0.G022709, HL.SW.v1.0.G016502, HL.SW.v1.0.G001600, HL.SW.v1.0.G045056, HL.SW.v1.0.G038300, HL.SW.v1.0.G018639, HL.SW.v1.0.G042216, HL.SW.v1.0.G031681, HL.SW.v1.0.G015330, HL.SW.v1.0.G012930, HL.SW.v1.0.G018271, HL.SW.v1.0.G017420, HL.SW.v1.0.G038581, HL.SW.v1.0.G012590, HL.SW.v1.0.G040755, HL.SW.v1.0.G027043, HL.SW.v1.0.G000238, HL.SW.v1.0.G044792, HL.SW.v1.0.G041568, HL.SW.v1.0.G001856, HL.SW.v1.0.G020040, HL.SW.v1.0.G007534,
HL.SW.v1.0.G015627, HL.SW.v1.0.G031486, HL.SW.v1.0.G011419, HL.SW.v1.0.G040671, HL.SW.v1.0.G006776, HL.SW.v1.0.G023770, HL.SW.v1.0.G046451, HL.SW.v1.0.G036514, HL.SW.v1.0.G001850, HL.SW.v1.0.G030509, HL.SW.v1.0.G022077, HL.SW.v1.0.G013974, HL.SW.v1.0.G005108, HL.SW.v1.0.G013934, HL.SW.v1.0.G012084, HL.SW.v1.0.G005328, HL.SW.v1.0.G027029, HL.SW.v1.0.G020742, HL.SW.v1.0.G045615, HL.SW.v1.0.G040648, HL.SW.v1.0.G005601, HL.SW.v1.0.G004029, HL.SW.v1.0.G013021, HL.SW.v1.0.G043092, HL.SW.v1.0.G024328,
HL.SW.v1.0.G029237, HL.SW.v1.0.G004364, HL.SW.v1.0.G002390, HL.SW.v1.0.G013408, HL.SW.v1.0.G013312, HL.SW.v1.0.G030605, HL.SW.v1.0.G006705, HL.SW.v1.0.G040643, HL.SW.v1.0.G020496, HL.SW.v1.0.G026031, HL.SW.v1.0.G045712, HL.SW.v1.0.G026546, HL.SW.v1.0.G008788, HL.SW.v1.0.G013690, HL.SW.v1.0.G011459, HL.SW.v1.0.G008912, HL.SW.v1.0.G010362, HL.SW.v1.0.G042776, HL.SW.v1.0.G040870, HL.SW.v1.0.G023743, HL.SW.v1.0.G028598, HL.SW.v1.0.G015783, HL.SW.v1.0.G020991, HL.SW.v1.0.G044754, HL.SW.v1.0.G010125,
HL.SW.v1.0.G007448, HL.SW.v1.0.G024426, HL.SW.v1.0.G028519, HL.SW.v1.0.G032377, HL.SW.v1.0.G025252, HL.SW.v1.0.G016845, HL.SW.v1.0.G010065, HL.SW.v1.0.G025697, HL.SW.v1.0.G010311, HL.SW.v1.0.G005177, HL.SW.v1.0.G042160, HL.SW.v1.0.G018404, HL.SW.v1.0.G004403, HL.SW.v1.0.G018743, HL.SW.v1.0.G023035, HL.SW.v1.0.G040592, HL.SW.v1.0.G033613, HL.SW.v1.0.G044767, HL.SW.v1.0.G023051, HL.SW.v1.0.G018527, HL.SW.v1.0.G008705, HL.SW.v1.0.G007524, HL.SW.v1.0.G021104, HL.SW.v1.0.G024686, HL.SW.v1.0.G017826,
HL.SW.v1.0.G025092, HL.SW.v1.0.G044443, HL.SW.v1.0.G043300, HL.SW.v1.0.G038649, HL.SW.v1.0.G022592, HL.SW.v1.0.G022510, HL.SW.v1.0.G025519, HL.SW.v1.0.G037532, HL.SW.v1.0.G025641, HL.SW.v1.0.G045324, HL.SW.v1.0.G009812, HL.SW.v1.0.G014398, HL.SW.v1.0.G039482, HL.SW.v1.0.G038626, HL.SW.v1.0.G010594, HL.SW.v1.0.G042097, HL.SW.v1.0.G039822, HL.SW.v1.0.G031105, HL.SW.v1.0.G039767, HL.SW.v1.0.G042639, HL.SW.v1.0.G025540, HL.SW.v1.0.G024689, HL.SW.v1.0.G011609, HL.SW.v1.0.G032879, HL.SW.v1.0.G039129,
HL.SW.v1.0.G046436, HL.SW.v1.0.G017548, HL.SW.v1.0.G021571, HL.SW.v1.0.G000093, HL.SW.v1.0.G032968, HL.SW.v1.0.G027147, HL.SW.v1.0.G030805, HL.SW.v1.0.G006795, HL.SW.v1.0.G043661, HL.SW.v1.0.G039878, HL.SW.v1.0.G036585, HL.SW.v1.0.G006764, HL.SW.v1.0.G029073, HL.SW.v1.0.G008072, HL.SW.v1.0.G025089, HL.SW.v1.0.G037511, HL.SW.v1.0.G040594, HL.SW.v1.0.G014355, HL.SW.v1.0.G012050, HL.SW.v1.0.G013458, HL.SW.v1.0.G003267, HL.SW.v1.0.G025452, HL.SW.v1.0.G003337, HL.SW.v1.0.G019624, HL.SW.v1.0.G036341,
HL.SW.v1.0.G007939, HL.SW.v1.0.G019648, HL.SW.v1.0.G009057, HL.SW.v1.0.G012026, HL.SW.v1.0.G010359, HL.SW.v1.0.G044793, HL.SW.v1.0.G025735, HL.SW.v1.0.G014249, HL.SW.v1.0.G001796, HL.SW.v1.0.G013555, HL.SW.v1.0.G019204, HL.SW.v1.0.G015579, HL.SW.v1.0.G028460, HL.SW.v1.0.G026385, HL.SW.v1.0.G035555, HL.SW.v1.0.G001153, HL.SW.v1.0.G041278, HL.SW.v1.0.G038302, HL.SW.v1.0.G009505, HL.SW.v1.0.G029274, HL.SW.v1.0.G042082, HL.SW.v1.0.G020215, HL.SW.v1.0.G005706, HL.SW.v1.0.G003378, HL.SW.v1.0.G043822,
HL.SW.v1.0.G036328, HL.SW.v1.0.G009134, HL.SW.v1.0.G033804, HL.SW.v1.0.G009067, HL.SW.v1.0.G028458, HL.SW.v1.0.G041007, HL.SW.v1.0.G027802, HL.SW.v1.0.G025342, HL.SW.v1.0.G006687, HL.SW.v1.0.G024851, HL.SW.v1.0.G018616, HL.SW.v1.0.G042661, HL.SW.v1.0.G046094, HL.SW.v1.0.G009147, HL.SW.v1.0.G018872, HL.SW.v1.0.G013798, HL.SW.v1.0.G040344, HL.SW.v1.0.G019512, HL.SW.v1.0.G005717, HL.SW.v1.0.G017838, HL.SW.v1.0.G022505, HL.SW.v1.0.G037343, HL.SW.v1.0.G020197, HL.SW.v1.0.G035272, HL.SW.v1.0.G003780,
HL.SW.v1.0.G011493, HL.SW.v1.0.G008445, HL.SW.v1.0.G004260, HL.SW.v1.0.G037953, HL.SW.v1.0.G030499, HL.SW.v1.0.G040781, HL.SW.v1.0.G021808, HL.SW.v1.0.G023186, HL.SW.v1.0.G005801, HL.SW.v1.0.G045818, HL.SW.v1.0.G015256, HL.SW.v1.0.G037772, HL.SW.v1.0.G004035, HL.SW.v1.0.G014107, HL.SW.v1.0.G034923, HL.SW.v1.0.G017994, HL.SW.v1.0.G032327, HL.SW.v1.0.G012443, HL.SW.v1.0.G040669, HL.SW.v1.0.G031716, HL.SW.v1.0.G005935, HL.SW.v1.0.G022761, HL.SW.v1.0.G026416, HL.SW.v1.0.G019100, HL.SW.v1.0.G033241,
HL.SW.v1.0.G039766, HL.SW.v1.0.G021311, HL.SW.v1.0.G017018, HL.SW.v1.0.G032586, HL.SW.v1.0.G037395, HL.SW.v1.0.G026957, HL.SW.v1.0.G037944, HL.SW.v1.0.G016243, HL.SW.v1.0.G036860, HL.SW.v1.0.G003070, HL.SW.v1.0.G014595, HL.SW.v1.0.G027633, HL.SW.v1.0.G045387, HL.SW.v1.0.G043636, HL.SW.v1.0.G040681, HL.SW.v1.0.G016703, HL.SW.v1.0.G035904, HL.SW.v1.0.G010627, HL.SW.v1.0.G024886, HL.SW.v1.0.G040025, HL.SW.v1.0.G009890, HL.SW.v1.0.G034360, HL.SW.v1.0.G044427, HL.SW.v1.0.G020007, HL.SW.v1.0.G040647,
HL.SW.v1.0.G027659, HL.SW.v1.0.G004879, HL.SW.v1.0.G002244, HL.SW.v1.0.G008285, HL.SW.v1.0.G000721, HL.SW.v1.0.G033964, HL.SW.v1.0.G008801, HL.SW.v1.0.G041287, HL.SW.v1.0.G014484, HL.SW.v1.0.G044957, HL.SW.v1.0.G033506, HL.SW.v1.0.G010902, HL.SW.v1.0.G003191, HL.SW.v1.0.G046176, HL.SW.v1.0.G046121, HL.SW.v1.0.G030359, HL.SW.v1.0.G015581, HL.SW.v1.0.G024215, HL.SW.v1.0.G040890, HL.SW.v1.0.G043058, HL.SW.v1.0.G036184, HL.SW.v1.0.G012230, HL.SW.v1.0.G012847, HL.SW.v1.0.G045858, HL.SW.v1.0.G041584,
HL.SW.v1.0.G021544, HL.SW.v1.0.G016349, HL.SW.v1.0.G015751, HL.SW.v1.0.G037107, HL.SW.v1.0.G016930, HL.SW.v1.0.G008321, HL.SW.v1.0.G020241, HL.SW.v1.0.G029624, HL.SW.v1.0.G022760, HL.SW.v1.0.G021359, HL.SW.v1.0.G011496, HL.SW.v1.0.G009603, HL.SW.v1.0.G045405, HL.SW.v1.0.G024312, HL.SW.v1.0.G030219, HL.SW.v1.0.G003763, HL.SW.v1.0.G000234, HL.SW.v1.0.G025793, HL.SW.v1.0.G016361, HL.SW.v1.0.G026593, HL.SW.v1.0.G025149, HL.SW.v1.0.G038498, HL.SW.v1.0.G046406, HL.SW.v1.0.G017913, HL.SW.v1.0.G004719,
HL.SW.v1.0.G017768, HL.SW.v1.0.G026687, HL.SW.v1.0.G037859, HL.SW.v1.0.G017540, HL.SW.v1.0.G008222, HL.SW.v1.0.G007104, HL.SW.v1.0.G010523, HL.SW.v1.0.G016161, HL.SW.v1.0.G042041, HL.SW.v1.0.G020963, HL.SW.v1.0.G020060, HL.SW.v1.0.G045701, HL.SW.v1.0.G008910, HL.SW.v1.0.G021009, HL.SW.v1.0.G002010, HL.SW.v1.0.G004185, HL.SW.v1.0.G021396, HL.SW.v1.0.G022117, HL.SW.v1.0.G041827, HL.SW.v1.0.G023331, HL.SW.v1.0.G009743, HL.SW.v1.0.G024086, HL.SW.v1.0.G001927, HL.SW.v1.0.G007703, HL.SW.v1.0.G007675,
HL.SW.v1.0.G045491, HL.SW.v1.0.G038503, HL.SW.v1.0.G032759, HL.SW.v1.0.G042065, HL.SW.v1.0.G036981, HL.SW.v1.0.G009904, HL.SW.v1.0.G010811, HL.SW.v1.0.G007255, HL.SW.v1.0.G032302, HL.SW.v1.0.G023595, HL.SW.v1.0.G028223, HL.SW.v1.0.G009723, HL.SW.v1.0.G017686, HL.SW.v1.0.G040180, HL.SW.v1.0.G040948, HL.SW.v1.0.G018395, HL.SW.v1.0.G021042, HL.SW.v1.0.G026629, HL.SW.v1.0.G022891, HL.SW.v1.0.G039995, HL.SW.v1.0.G013629, HL.SW.v1.0.G019574, HL.SW.v1.0.G019186, HL.SW.v1.0.G000442, HL.SW.v1.0.G025708,
HL.SW.v1.0.G025640, HL.SW.v1.0.G008924, HL.SW.v1.0.G009748, HL.SW.v1.0.G044317, HL.SW.v1.0.G031915, HL.SW.v1.0.G041621, HL.SW.v1.0.G008738, HL.SW.v1.0.G035957, HL.SW.v1.0.G006901, HL.SW.v1.0.G022536, HL.SW.v1.0.G017195, HL.SW.v1.0.G014377, HL.SW.v1.0.G043992, HL.SW.v1.0.G002448, HL.SW.v1.0.G028919, HL.SW.v1.0.G024921, HL.SW.v1.0.G033440, HL.SW.v1.0.G013638, HL.SW.v1.0.G028043, HL.SW.v1.0.G013940, HL.SW.v1.0.G013892, HL.SW.v1.0.G045438, HL.SW.v1.0.G034960, HL.SW.v1.0.G011678, HL.SW.v1.0.G044713,
HL.SW.v1.0.G011065, HL.SW.v1.0.G017120, HL.SW.v1.0.G017497, HL.SW.v1.0.G036937, HL.SW.v1.0.G040100, HL.SW.v1.0.G038844, HL.SW.v1.0.G043803, HL.SW.v1.0.G036975, HL.SW.v1.0.G021027, HL.SW.v1.0.G040625, HL.SW.v1.0.G000071, HL.SW.v1.0.G037576, HL.SW.v1.0.G030868, HL.SW.v1.0.G036007, HL.SW.v1.0.G010485, HL.SW.v1.0.G038424, HL.SW.v1.0.G018037, HL.SW.v1.0.G033177, HL.SW.v1.0.G015984, HL.SW.v1.0.G026590, HL.SW.v1.0.G044471, HL.SW.v1.0.G032374, HL.SW.v1.0.G038562, HL.SW.v1.0.G002897, HL.SW.v1.0.G001857,
HL.SW.v1.0.G039648, HL.SW.v1.0.G039399, HL.SW.v1.0.G041990, HL.SW.v1.0.G046381, HL.SW.v1.0.G031743, HL.SW.v1.0.G006841, HL.SW.v1.0.G044579, HL.SW.v1.0.G044426, HL.SW.v1.0.G017245, HL.SW.v1.0.G031854, HL.SW.v1.0.G010659, HL.SW.v1.0.G034172, HL.SW.v1.0.G000641, HL.SW.v1.0.G004434, HL.SW.v1.0.G039980, HL.SW.v1.0.G014810, HL.SW.v1.0.G035763, HL.SW.v1.0.G043106, HL.SW.v1.0.G009066, HL.SW.v1.0.G038466, HL.SW.v1.0.G031900, HL.SW.v1.0.G000423, HL.SW.v1.0.G044980, HL.SW.v1.0.G008911, HL.SW.v1.0.G018624,
HL.SW.v1.0.G005694, HL.SW.v1.0.G008132, HL.SW.v1.0.G031165, HL.SW.v1.0.G003545, HL.SW.v1.0.G003280, HL.SW.v1.0.G025670, HL.SW.v1.0.G005185, HL.SW.v1.0.G005395, HL.SW.v1.0.G041045, HL.SW.v1.0.G044440, HL.SW.v1.0.G004281, HL.SW.v1.0.G041848, HL.SW.v1.0.G014375, HL.SW.v1.0.G040008, HL.SW.v1.0.G038555, HL.SW.v1.0.G025075, HL.SW.v1.0.G044117, HL.SW.v1.0.G026988, HL.SW.v1.0.G018727, HL.SW.v1.0.G045847, HL.SW.v1.0.G002824, HL.SW.v1.0.G011932, HL.SW.v1.0.G019930, HL.SW.v1.0.G032668, HL.SW.v1.0.G027592,
HL.SW.v1.0.G043993, HL.SW.v1.0.G001841, HL.SW.v1.0.G044878, HL.SW.v1.0.G036250, HL.SW.v1.0.G015926, HL.SW.v1.0.G046146, HL.SW.v1.0.G046587, HL.SW.v1.0.G013213, HL.SW.v1.0.G034287, HL.SW.v1.0.G041334, HL.SW.v1.0.G036562, HL.SW.v1.0.G003189, HL.SW.v1.0.G011858, HL.SW.v1.0.G028764, HL.SW.v1.0.G014898, HL.SW.v1.0.G008411, HL.SW.v1.0.G042189, HL.SW.v1.0.G043537, HL.SW.v1.0.G027343, HL.SW.v1.0.G010479, HL.SW.v1.0.G027503, HL.SW.v1.0.G045163, HL.SW.v1.0.G033479, HL.SW.v1.0.G006422, HL.SW.v1.0.G034712,
HL.SW.v1.0.G018082, HL.SW.v1.0.G007737, HL.SW.v1.0.G031526, HL.SW.v1.0.G043958, HL.SW.v1.0.G037241, HL.SW.v1.0.G017029, HL.SW.v1.0.G044273, HL.SW.v1.0.G024471, HL.SW.v1.0.G010555, HL.SW.v1.0.G014111, HL.SW.v1.0.G025139, HL.SW.v1.0.G037992, HL.SW.v1.0.G041324, HL.SW.v1.0.G012244, HL.SW.v1.0.G015219, HL.SW.v1.0.G046375, HL.SW.v1.0.G022384, HL.SW.v1.0.G014567, HL.SW.v1.0.G009613, HL.SW.v1.0.G009362, HL.SW.v1.0.G028880, HL.SW.v1.0.G011606, HL.SW.v1.0.G020429, HL.SW.v1.0.G035189, HL.SW.v1.0.G043383,
HL.SW.v1.0.G041920, HL.SW.v1.0.G016981, HL.SW.v1.0.G032765, HL.SW.v1.0.G043234, HL.SW.v1.0.G010331, HL.SW.v1.0.G031427, HL.SW.v1.0.G004833, HL.SW.v1.0.G031378, HL.SW.v1.0.G018074, HL.SW.v1.0.G015985, HL.SW.v1.0.G043107, HL.SW.v1.0.G040115, HL.SW.v1.0.G019597, HL.SW.v1.0.G011950, HL.SW.v1.0.G036317, HL.SW.v1.0.G025984, HL.SW.v1.0.G028644, HL.SW.v1.0.G028074, HL.SW.v1.0.G043374, HL.SW.v1.0.G011145, HL.SW.v1.0.G000488, HL.SW.v1.0.G012245, HL.SW.v1.0.G035176, HL.SW.v1.0.G014588, HL.SW.v1.0.G012316,
HL.SW.v1.0.G039294, HL.SW.v1.0.G032306, HL.SW.v1.0.G006350, HL.SW.v1.0.G011231, HL.SW.v1.0.G020300, HL.SW.v1.0.G040919, HL.SW.v1.0.G000478, HL.SW.v1.0.G021028, HL.SW.v1.0.G036377, HL.SW.v1.0.G041930, HL.SW.v1.0.G017556, HL.SW.v1.0.G039821, HL.SW.v1.0.G004366, HL.SW.v1.0.G021084, HL.SW.v1.0.G008128, HL.SW.v1.0.G007371, HL.SW.v1.0.G006558, HL.SW.v1.0.G040312, HL.SW.v1.0.G041713, HL.SW.v1.0.G012598, HL.SW.v1.0.G007956, HL.SW.v1.0.G036072, HL.SW.v1.0.G024038, HL.SW.v1.0.G022518, HL.SW.v1.0.G034120,
HL.SW.v1.0.G026638, HL.SW.v1.0.G039109, HL.SW.v1.0.G022657, HL.SW.v1.0.G039214, HL.SW.v1.0.G028819, HL.SW.v1.0.G024898, HL.SW.v1.0.G015586, HL.SW.v1.0.G042064, HL.SW.v1.0.G020940, HL.SW.v1.0.G032094, HL.SW.v1.0.G041991, HL.SW.v1.0.G034999, HL.SW.v1.0.G014687, HL.SW.v1.0.G022390, HL.SW.v1.0.G031590, HL.SW.v1.0.G018433, HL.SW.v1.0.G030780, HL.SW.v1.0.G013469, HL.SW.v1.0.G045953, HL.SW.v1.0.G031563, HL.SW.v1.0.G016113, HL.SW.v1.0.G025420, HL.SW.v1.0.G004983, HL.SW.v1.0.G033119, HL.SW.v1.0.G041648,
HL.SW.v1.0.G015408, HL.SW.v1.0.G024260, HL.SW.v1.0.G003980, HL.SW.v1.0.G021924, HL.SW.v1.0.G003117, HL.SW.v1.0.G012846, HL.SW.v1.0.G001930, HL.SW.v1.0.G025897, HL.SW.v1.0.G002867, HL.SW.v1.0.G009618, HL.SW.v1.0.G025979, HL.SW.v1.0.G019522, HL.SW.v1.0.G007181, HL.SW.v1.0.G007268, HL.SW.v1.0.G036466, HL.SW.v1.0.G024027, HL.SW.v1.0.G038786, HL.SW.v1.0.G021820, HL.SW.v1.0.G044196, HL.SW.v1.0.G014844, HL.SW.v1.0.G010432, HL.SW.v1.0.G045385, HL.SW.v1.0.G008115, HL.SW.v1.0.G004945, HL.SW.v1.0.G035248,
HL.SW.v1.0.G031127, HL.SW.v1.0.G034661, HL.SW.v1.0.G024273, HL.SW.v1.0.G031189, HL.SW.v1.0.G001707, HL.SW.v1.0.G038416, HL.SW.v1.0.G040913, HL.SW.v1.0.G006123, HL.SW.v1.0.G019324, HL.SW.v1.0.G007312, HL.SW.v1.0.G034060, HL.SW.v1.0.G036299, HL.SW.v1.0.G040601, HL.SW.v1.0.G036788, HL.SW.v1.0.G036393, HL.SW.v1.0.G021575, HL.SW.v1.0.G041125, HL.SW.v1.0.G042540, HL.SW.v1.0.G026548, HL.SW.v1.0.G025140, HL.SW.v1.0.G026300, HL.SW.v1.0.G003774, HL.SW.v1.0.G012035, HL.SW.v1.0.G017988, HL.SW.v1.0.G027627
